1578165.6 (emmamglass/ProbioticsAndWomensHealth): Starch and sucrose metabolism
Organism: Mycobacteroides saopaulense
14 reactions and 19 genes.
The model file names no subsystems; reactions are grouped by the subsystem or pathway that their identifiers have in BiGG, VMH, KEGG or MetaCyc, so a group may be only a fragment of its pathway.
Gene identifiers with a prefix, such as deo:CAY53_10930, appear to be sequence matches in KEGG and can belong to other species.

1. UDP glucuronic epimerase, EC 5.1.3.6
   UDPglucuronate <-> UDPgalacturonate  (cytosol)
   Genes: deo:CAY53_10930

2. Sucrose-Phosphatase, EC 3.1.3.24
   6-Phosphosucrose + H2O -> Sucrose + Phosphate  (cytosol)
   Genes: glj:GKIL_4106

3. R06088, EC 3.2.1.20, 3.2.1.26, 3.2.1.48
   H2O + Sucrose <-> ALPHA-D-GLUCOSE + FRUCTOSE  (cytosol)
   Genes: dco:SAMEA4475696_1400 or msao:MYCSP_07060

4. maltose glucohydrolase, EC 3.2.1.20
   Maltose + H2O <-> 2 ALPHA-D-GLUCOSE  (cytosol)
   Genes: dco:SAMEA4475696_1400 or msao:MYCSP_07060

5. Hexokinase, EC 2.7.1.1, 2.7.1.4
   FRUCTOSE + ATP <-> ADP + H+ + 6-O-phosphonato-beta-D-fructofuranose  (cytosol)
   Genes: msao:MYCSP_01565 or micg:GJV80_01630

6. 1,4-alpha-D-Glucan:orthophosphate alpha-D-glucosyltransferase, EC 2.4.1.1
   Amylose + Glucose-1-phosphate <-> Starch + Phosphate  (cytosol)
   Genes: mick:B1A86_00005805 or msao:MYCSP_06525 or msao:MYCSP_08050

7. Udpglucose:D-Glucose-6-Phosphate 1-Alpha-D-Glucosyltransferase, Nucleus, EC 2.4.1.15
   UDP-glucose + 6-O-phosphonato-alpha-D-glucopyranose <-> Trehalose 6-phosphate + UDP  (cytosol)
   Genes: msao:MYCSP_19385

8. R06228, EC 3.1.3.12
   H2O + Trehalose 6-phosphate <-> Phosphate + TRHL  (cytosol)
   Genes: nsr:NS506_01225 or cmq:B840_10780 or msao:MYCSP_02465

9. Alpha,Alpha-Trehalase (Vacuolar), EC 3.2.1.28
   TRHL + H2O <-> 2 D-Glucose  (cytosol)
   Genes: msv:Mesil_0668

10. D-Glucoside glucohydrolase, EC 3.2.1.21
   D-Glucoside + H2O <-> ROH + D-Glucose  (cytosol)
   Genes: mfol:DXT68_14260 or msao:MYCSP_14540

11. Cellobiose Glucohydrolase, EC 3.2.1.21
   CELB + H2O <-> 2 beta-D-Glucose  (cytosol)
   Genes: mfol:DXT68_14260 or msao:MYCSP_14540

12. Ctp:Alpha-D-Glucose-1-Phosphate Cytidylyltransferase, EC 2.7.7.33
   CTP + Glucose-1-phosphate <-> CDP-glucose + PPi  (cytosol)
   Genes: msao:MYCSP_11605

13. Adenosine Diphosphate Glucose Pyrophosphorylase, EC 2.7.7.27
   ATP + Glucose-1-phosphate -> ADPglucose + PPi  (cytosol)
   Genes: msao:MYCSP_05965

14. beta-D-Glucose 1-phosphate 1,6-phosphomutase, EC 5.4.2.6
   beta-D-Glucose 1-phosphate <-> beta-D-Glucose 6-phosphate  (cytosol)
   Genes: hqi:H9L05_16355